Degradation of flavonoids - Bacillus paralicheniformis
KEGG pathway blh00946
Organism: Bacillus paralicheniformis (Prokaryotes > Bacteria > Bacilli > Bacillus)
Projected from a reference pathway through KEGG orthologs, so not all of it need apply to this organism.
Class: Metabolism > Biosynthesis of other secondary metabolites

[Reactions]
- Daidzin => Daidzein. Daidzin + H2O <=> Daidzein + beta-D-Glucose (R13051, EC 3.2.1.21). Catalysed by beta-glucosidase: BaLi_c36070.
- Genistin => Genistein. Genistin + H2O <=> Genistein + beta-D-Glucose (R13052, EC 3.2.1.21). Catalysed by beta-glucosidase: BaLi_c36070.
- Isoquercitrin => Quercetin. Isoquercitrin + H2O <=> Quercetin + beta-D-Glucose (R13065, EC 3.2.1.21). Catalysed by beta-glucosidase: BaLi_c36070.
- Naringenin 7-O-beta-D-glucoside => Naringenin. Naringenin 7-O-beta-D-glucoside + H2O <=> Naringenin + beta-D-Glucose (R13081, EC 3.2.1.21). Catalysed by beta-glucosidase: BaLi_c36070.
